L-serine biosynthesis in Roseospira visakhapatnamensis

Class: Amino-acid biosynthesis. Proteins placed by automatic annotation (unreviewed entries).

Sub-pathway: L-serine from 3-phospho-D-glycerate
Step 1 of 3: phosphoglycerate dehydrogenase (EC 1.1.1.95); 2-oxoglutarate reductase (EC 1.1.1.399). Genes: GGD89_001220 (A0A7W6RBY5), GGD89_002481 (A0A7W6RE25)
  (2R)-3-phosphoglycerate + NAD(+) = 3-phosphooxypyruvate + NADH + H(+) [RHEA:12641]
  (R)-2-hydroxyglutarate + NAD(+) = 2-oxoglutarate + NADH + H(+) [RHEA:49612]
Step 2 of 3: phosphoserine transaminase (EC 2.6.1.52). Genes: GGD89_001219 (A0A7W6RBW5)
  O-phospho-L-serine + 2-oxoglutarate = 3-phosphooxypyruvate + L-glutamate [RHEA:14329]
Step 3 of 3: phosphoserine phosphatase (EC 3.1.3.3). Genes: GGD89_000512 (A0A7W6W8D7)
  O-phospho-D-serine + H2O = D-serine + phosphate [RHEA:24873]
  O-phospho-L-serine + H2O = L-serine + phosphate [RHEA:21208]
